One subsystem of AGORA2 Lachnospiraceae nov ERR1204044, a genome-scale metabolic model of Lachnospiraceae nov ERR1204044, version 2.01: 9 reactions and 6 genes.
Reactions are grouped by the subsystem they have in other AGORA2 strains.

reaction | equation | compartment | EC | gene rule | PMID
5aizc decarboxylase | 5-amino-1-(5-phospho-D-ribosyl)imidazole-4-carboxylate + proton => 5-amino-1-(5-phospho-D-ribosyl)imidazole + Carbon dioxide | cytoplasm | 4.1.1.21 | (unknown gene and ERR1204044.contigs.RAST.CDS.281) or ERR1204044.contigs.RAST.CDS.281 | -
Adenosine Deaminase | Adenosine + Water + proton => Inosine + Ammonium | cytoplasm | 3.5.4.4 | ERR1204044.contigs.RAST.CDS.1588 | -
Purine-Nucleoside Phosphorylase (Inosine) | Inosine + hydrogenphosphate <=> Hypoxanthine + alpha-D-Ribose 1-phosphate | cytoplasm | 2.4.2.1, 2.4.2.15 | ERR1204044.contigs.RAST.CDS.2059 | -
Purine-Nucleoside Phosphorylase (Deoxyinosine) | Deoxyinosine + hydrogenphosphate <=> 2-Deoxy-D-ribose 1-phosphate + Hypoxanthine | cytoplasm | 2.4.2.1, 2.4.2.4 | ERR1204044.contigs.RAST.CDS.2059 | -
Purine-Nucleoside Phosphorylase (Deoxyadenosine) | 2-deoxyadenosine + hydrogenphosphate <=> 2-Deoxy-D-ribose 1-phosphate + Adenine | cytoplasm | 2.4.2.1 | ERR1204044.contigs.RAST.CDS.2059 | -
Purine-Nucleoside Phosphorylase (Deoxyguanosine) | Deoxyguanosine + hydrogenphosphate <=> 2-Deoxy-D-ribose 1-phosphate + Guanine | cytoplasm | 2.4.2.1, 2.4.2.4 | ERR1204044.contigs.RAST.CDS.2059 | -
Purine-Nucleoside Phosphorylase (Guanosine) | Guanosine + hydrogenphosphate <=> Guanine + alpha-D-Ribose 1-phosphate | cytoplasm | 2.4.2.1, 2.4.2.15 | ERR1204044.contigs.RAST.CDS.2059 | -
adenosine hydrolase | Adenosine + Water => Adenine + D-ribose | cytoplasm | 3.2.2.8 | ERR1204044.contigs.RAST.CDS.2499 | -
xanthine phosphoribosyltransferase | 5-Phospho-alpha-D-ribose 1-diphosphate + Xanthine => Diphosphate + Xanthosine 5-phosphate | cytoplasm | 2.4.2.22, 2.4.2.8 | ERR1204044.contigs.RAST.CDS.651 or ERR1204044.contigs.RAST.CDS.855 | -

Genes: ERR1204044.contigs.RAST.CDS.281, ERR1204044.contigs.RAST.CDS.1588, ERR1204044.contigs.RAST.CDS.2499, ERR1204044.contigs.RAST.CDS.2059, ERR1204044.contigs.RAST.CDS.651, ERR1204044.contigs.RAST.CDS.855

Subsystem: Purine catabolism